Organism: Vaccinium macrocarpon
Source: MapMan bin assignment (PLAZA 5.0)

Genes assigned to this bin (1):
- vmacro21614

MapMan bin: Secondary metabolism > terpenoids > isoprenyl diphosphate biosynthesis > geranyl diphosphate synthase complex > catalytic subunit LSU/IDS11
Identifier: 9.1.3.1.1
Parent bin: Secondary metabolism > terpenoids > isoprenyl diphosphate biosynthesis > geranyl diphosphate synthase complex
